ZNF300: predicted functional interactions
Reactome functional interaction network. Organism: Homo sapiens.

ZNF300 has a predicted functional interaction (classifier score) with KLF16 (0.89), SCRT1 (0.89), ZBTB48 (0.89), ZFP2 (0.89), ZFP28 (0.89), ZIM3 (0.89), ZNF101 (0.89), ZNF132 (0.89), ZNF14 (0.89), ZNF142 (0.88), ZNF169 (0.89), ZNF18 (0.89), ZNF182 (0.89), ZNF213 (0.89), ZNF223 (0.89), ZNF224 (0.89), ZNF229 (0.89), ZNF232 (0.89), ZNF256 (0.89), ZNF263 (0.89), ZNF28 (0.89), ZNF337 (0.89), ZNF33A (0.89), ZNF33B (0.89), ZNF341 (0.89), ZNF354B (0.89), ZNF354C (0.89), ZNF383 (0.89), ZNF396 (0.89), ZNF415 (0.89), ZNF417 (0.89), ZNF426 (0.89), ZNF433 (0.91), ZNF441 (0.88), ZNF444 (0.89), ZNF454 (0.89), ZNF471 (0.89), ZNF483 (0.89), ZNF490 (0.89), ZNF502 (0.89), ZNF514 (0.89), ZNF524 (0.89), ZNF534 (0.89), ZNF564 (0.89), ZNF576 (0.89), ZNF599 (0.89), ZNF615 (0.89), ZNF621 (0.89), ZNF625 (0.89), ZNF627 (0.89), ZNF630 (0.89), ZNF646 (0.89), ZNF670 (0.89), ZNF677 (0.89), ZNF696 (0.91), ZNF726 (0.89), ZNF778 (0.89), ZNF800 (0.88), ZNF808 (0.89), ZNF844 (0.89), ZSCAN22 (0.89), ZSCAN25 (0.89), ZSCAN4 (0.89).